Aeromonadaceae.ensembl (danielriosgarza/NutritionOrNature): Toluene degradation
Organism: Aeromonas cavernicola
3 reactions and 6 genes.
The model file names no subsystems; reactions are grouped by the subsystem or pathway that their identifiers have in BiGG, VMH, KEGG or MetaCyc, so a group may be only a fragment of its pathway.

- NAD + (Hydroxymethylphenyl)succinyl-CoA ⇌ Benzoylsuccinyl-CoA + H+ + NADH in the cytosol. (3S)-3-Hydroxyacyl-CoA:NAD+ oxidoreductase (EC 1.1.1.35), encoded by 1006623.3.peg.2749 or 1006623.3.peg.1801 or 1006623.3.peg.1565.
- Tosylate + H+ + NADH + O2 ⇌ 4-Methylcatechol + NAD + Sulfite in the cytosol. toluene-4-sulfonate,NADH:oxygen oxidoreductase (3,4-hydroxylating, sulfite-forming) (EC 1.14.12.-), encoded by 84158.3.peg.1516.
- 4-Methylcatechol + O2 ⇌ 3-Methyl-cis,cis-muconate + 2 H+ in the cytosol. 4-Methylcatechol:oxygen 1,2-oxidoreductase(decyclizing) (EC 1.13.11.1), encoded by 129578.3.peg.3714 or 129578.3.peg.3697.

Genes: 1006623.3.peg.2749, 1006623.3.peg.1801, 1006623.3.peg.1565, 129578.3.peg.3714, 129578.3.peg.3697, 84158.3.peg.1516